mitoYeastGEM (mitoYeast-GEM): Pyrimidine metabolism
Organism: Saccharomyces cerevisiae S288C
57 reactions and 37 genes.

- ATP [cytoplasm] + H2O [cytoplasm] → ADP [cytoplasm] + H+ [extracellular] + phosphate [cytoplasm]. ATPase, cytosolic (EC 3.6.1.5, 3.6.3.6), encoded by (PMP1 [YCR024C-A] and PMP2 [YEL017C-A] and PMA1 [YGL008C]) or (PMP1 [YCR024C-A] and PMP2 [YEL017C-A] and PMA2 [YPL036W]) or YND1 [YER005W]. MetaNetX MNXR96131.
- 2 ATP + bicarbonate + H2O + L-glutamine → 2 ADP + carbamoyl phosphate + 2 H+ + L-glutamate + phosphate in the cytoplasm. carbamoyl-phosphate synthase (glutamine-hydrolysing) (EC 2.1.3.2, 6.3.5.5), encoded by URA2 [YJL130C] and CPA2 [YJR109C] and CPA1 [YOR303W]. KEGG R00575; MetaNetX MNXR96485.
- carbamoyl phosphate + L-aspartate → H+ + N-carbamoyl-L-aspartate + phosphate in the cytoplasm. aspartate carbamoyltransferase (EC 2.1.3.2, 6.3.5.5), encoded by URA2 [YJL130C]. KEGG R01397; MetaNetX MNXR96080.
- (S)-dihydroorotate + H2O ⇌ H+ + N-carbamoyl-L-aspartate in the cytoplasm. dihydroorotase (EC 3.5.2.3), encoded by URA4 [YLR420W]. KEGG R01993; MetaNetX MNXR97428.
- cytidine + H+ + H2O → ammonium + uridine in the cytoplasm. cytidine deaminase (EC 3.5.4.5), encoded by CDD1 [YLR245C]. MetaNetX MNXR97039.
- ATP + uridine → ADP + H+ + UMP in the cytoplasm. uridine kinase (ATP:uridine) (EC 2.7.1.48), encoded by DAS2 [YDR020C] or URK1 [YNR012W]. KEGG R00964; MetaNetX MNXR105162.
- ATP + UMP → ADP + UDP in the cytoplasm. UMP kinase (EC 2.7.4.14), encoded by URA6 [YKL024C]. KEGG R00158; MetaNetX MNXR105118.
- GTP + uridine → GDP + H+ + UMP in the cytoplasm. uridine kinase (GTP:uridine) (EC 2.7.1.48), encoded by DAS2 [YDR020C] or URK1 [YNR012W]. KEGG R00968; MetaNetX MNXR105163.
- H2O + uridine → D-ribose + uracil in the cytoplasm. uridine hydrolase (EC 3.2.2.3), encoded by URH1 [YDR400W]. MetaNetX MNXR105161.
- PRPP + uracil → diphosphate + UMP in the cytoplasm. uracil phosphoribosyltransferase (EC 2.4.2.9), encoded by FUR1 [YHR128W]. KEGG R00966; MetaNetX MNXR105142.
- cytidine + GTP → CMP + GDP + H+ in the cytoplasm. cytidine kinase (GTP) (EC 2.7.1.48), encoded by URK1 [YNR012W]. KEGG R00517; MetaNetX MNXR97042.
- cytosine + H+ + H2O → ammonium + uracil in the cytoplasm. cytosine deaminase (EC 3.5.4.1), encoded by FCY1 [YPR062W]. MetaNetX MNXR96927.
- dCMP + H+ + H2O ⇌ ammonium + dUMP in the cytoplasm. dCMP deaminase (EC 3.5.4.12), encoded by DCD1 [YHR144C]. MetaNetX MNXR97185.
- 5,10-methylenetetrahydrofolate + dUMP → dihydrofolic acid + dTMP in the cytoplasm. thymidylate synthase (EC 2.1.1.45), encoded by CDC21 [YOR074C]. KEGG R02101; MetaNetX MNXR104889.
- ATP + dTMP → ADP + dTDP in the cytoplasm. dTMP kinase (EC 2.7.4.9), encoded by CDC8 [YJR057W]. KEGG R02094; MetaNetX MNXR97804.
- ATP + dTDP → ADP + dTTP in the cytoplasm. nucleoside diphosphate kinase (EC 2.7.4.6), encoded by YNK1 [YKL067W]. KEGG R02093; MetaNetX MNXR101937.
- ATP + dUMP → ADP + dUDP in the cytoplasm. uridylate kinase (dUMP) (EC 2.7.4.14), encoded by URA6 [YKL024C]. KEGG R02098; MetaNetX MNXR105160.
- ATP + dUDP ⇌ ADP + dUTP in the cytoplasm. nucleoside diphosphate kinase (EC 2.7.4.6), encoded by YNK1 [YKL067W]. KEGG R02331; MetaNetX MNXR101938.
- dUTP + H2O → diphosphate + dUMP + H+ in the cytoplasm. dUTP diphosphatase (EC 3.6.1.23), encoded by HAM1 [YJR069C] or DUT1 [YBR252W]. KEGG R02100; MetaNetX MNXR97822.
- deoxycytidine + H+ + H2O → 2'-deoxyuridine + ammonium in the cytoplasm. deoxycytidine deaminase (EC 3.5.4.5), encoded by CDD1 [YLR245C]. MetaNetX MNXR97207.
- (S)-dihydroorotate + fumarate → orotate + succinate in the cytoplasm. dihydoorotic acid dehydrogenase (EC 1.3.98.1), encoded by URA1 [YKL216W]. KEGG R01867; MetaNetX MNXR97425.
- diphosphate + orotidine 5'-(dihydrogen phosphate) ⇌ orotate + PRPP in the cytoplasm. orotate phosphoribosyltransferase (EC 2.4.2.10), encoded by URA5 [YML106W] or URA10 [YMR271C]. KEGG R01870; MetaNetX MNXR102231.
- L-allothreonine + NADP(+) ⇌ H+ + L-2-amino-3-oxobutanoate + NADPH in the cytoplasm. L-allo-threonine dehydrogenase (EC 1.1.1.381), encoded by ORA1 [YMR226C]. MetaNetX MNXR96121.
- L-serine + NADP(+) → H+ + L-alpha-formylglycine + NADPH in the cytoplasm. L-serine dehydrogenase (EC 1.1.1.381), encoded by ORA1 [YMR226C]. KEGG R06126; MetaNetX MNXR101242.
- ADP + H2O → AMP + H+ + phosphate in the cytoplasm. nucleoside diphosphatase (EC 3.6.1.5), encoded by YND1 [YER005W]. KEGG R00122; MetaNetX MNXR96129.
- GDP + H2O → GMP + H+ + phosphate in the cytoplasm. nucleoside diphosphatase (EC 3.6.1.5), encoded by YND1 [YER005W]. KEGG R00328; MetaNetX MNXR101928.
- H2O + UDP → H+ + phosphate + UMP in the cytoplasm. nucleoside diphosphatase (EC 3.6.1.5), encoded by YND1 [YER005W]. KEGG R00155; MetaNetX MNXR101931.
- ATP + GDP → ADP + GTP in the cytoplasm. nucleoside diphosphate kinase (EC 2.7.4.6), encoded by YNK1 [YKL067W]. KEGG R00330; MetaNetX MNXR96119.
- ATP + dIDP ⇌ ADP + dITP in the cytoplasm. nucleoside diphosphate kinase (EC 2.7.4.6), encoded by YNK1 [YKL067W]. KEGG R03530; MetaNetX MNXR101934.
- GTP + H2O → GDP + H+ + phosphate in the cytoplasm. nucleoside triphosphatase (EC 3.6.1.5), encoded by FUN12 [YAL035W] or DNM1 [YLL001W] or YND1 [YER005W]. MetaNetX MNXR102043.
- ATP + UDP → ADP + UTP in the cytoplasm. nucleoside-diphosphate kinase (ATP:UDP) (EC 2.7.4.6), encoded by YNK1 [YKL067W]. KEGG R00156; MetaNetX MNXR101935.
- ATP + H2O + L-glutamine + UTP → ADP + CTP + 2 H+ + L-glutamate + phosphate in the cytoplasm. CTP synthase (glutamine) (EC 6.3.4.2), encoded by URA7 [YBL039C] or URA8 [YJR103W]. KEGG R00573; MetaNetX MNXR96945.
- CTP + H2O → CDP + H+ + phosphate in the cytoplasm. nucleoside triphosphatase (EC 3.6.1.5), encoded by YND1 [YER005W]. KEGG R00569; MetaNetX MNXR102045.
- CDP + H2O → CMP + H+ + phosphate in the cytoplasm. nucleoside diphosphatase (EC 3.6.1.5), encoded by YND1 [YER005W]. KEGG R00514; MetaNetX MNXR96559.
- ATP + CDP → ADP + CTP in the cytoplasm. nucleoside diphosphate kinase (EC 2.7.4.6), encoded by YNK1 [YKL067W]. KEGG R00570; MetaNetX MNXR101936.
- CDP + TRX1 → dCDP + H2O + TRX1 disulphide in the cytoplasm. ribonucleotide reductase (EC 1.17.4.1), encoded by RNR1 [YER070W] or RNR4 [YGR180C] or RNR3 [YIL066C] or RNR2 [YJL026W]. KEGG R02024; MetaNetX MNXR104064.
- ATP + dCDP → ADP + dCTP in the cytoplasm. nucleoside diphosphate kinase (EC 2.7.4.6), encoded by YNK1 [YKL067W]. KEGG R02326; MetaNetX MNXR101939.
- dCTP + H+ + H2O → ammonium + dUTP in the cytoplasm. dCTP deaminase (EC 3.5.4.12), encoded by DCD1 [YHR144C]. MetaNetX MNXR97201.
- ammonium + ATP + UTP → ADP + CTP + 2 H+ + phosphate in the cytoplasm. CTP synthase (NH3) (EC 6.3.4.2), encoded by URA7 [YBL039C] or URA8 [YJR103W]. MetaNetX MNXR96944.
- H2O + UTP → H+ + phosphate + UDP in the cytoplasm. nucleoside triphosphatase (EC 3.6.1.5), encoded by YND1 [YER005W]. KEGG R00159; MetaNetX MNXR101933.
- H+ + orotidine 5'-(dihydrogen phosphate) → CO2 + UMP in the cytoplasm. orotidine-5'-phosphate decarboxylase (EC 4.1.1.23), encoded by URA3 [YEL021W]. KEGG R00965; MetaNetX MNXR102190.
- nicotinamide ribose + phosphate → alpha-D-ribose 1-phosphate(2-) + H+ + nicotinamide in the cytoplasm. purine-nucleoside phosphorylase (EC 2.4.2.1, 2.4.2.28, 3.2.2.3), encoded by URH1 [YDR400W] and MEU1 [YLR017W] and PNP1 [YLR209C]. MetaNetX MNXR103048.
- guanosine + phosphate ⇌ alpha-D-ribose 1-phosphate(2-) + guanine in the cytoplasm. guanosine phosphorylase (EC 2.4.2.1), encoded by PNP1 [YLR209C]. MetaNetX MNXR103345.
- inosine + phosphate ⇌ alpha-D-ribose 1-phosphate(2-) + hypoxanthine in the cytoplasm. inosine phosphorylase (EC 2.4.2.1), encoded by PNP1 [YLR209C]. MetaNetX MNXR103347.
- guanosine + phosphate ⇌ alpha-D-ribose 1-phosphate(2-) + guanine in the mitochondrion. guanosine phosphorylase (EC 2.4.2.1), encoded by PNP1 [YLR209C]. MetaNetX MNXR103345.
- ADP + TRX1 → dADP + H2O + TRX1 disulphide in the cytoplasm. ribonucleotide reductase (EC 1.17.4.1), encoded by RNR1 [YER070W] or RNR4 [YGR180C] or RNR3 [YIL066C] or RNR2 [YJL026W]. KEGG R02017; MetaNetX MNXR104060.
- ATP + dADP → ADP + dATP in the cytoplasm. nucleoside diphosphate kinase (EC 2.7.4.6), encoded by YNK1 [YKL067W]. KEGG R01137; MetaNetX MNXR101940.
- ADP + TRX1 → dADP + H2O + TRX1 disulphide in the nucleus. ribonucleotide reductase (EC 1.17.4.1), encoded by RNR1 [YER070W] or RNR4 [YGR180C] or RNR3 [YIL066C] or RNR2 [YJL026W]. KEGG R02017; MetaNetX MNXR104060.
- CDP + TRX1 → dCDP + H2O + TRX1 disulphide in the nucleus. ribonucleotide reductase (EC 1.17.4.1), encoded by RNR1 [YER070W] or RNR4 [YGR180C] or RNR3 [YIL066C] or RNR2 [YJL026W]. KEGG R02024; MetaNetX MNXR104064.
- GDP + TRX1 → dGDP + H2O + TRX1 disulphide in the cytoplasm. ribonucleotide reductase (EC 1.17.4.1), encoded by RNR1 [YER070W] or RNR4 [YGR180C] or RNR3 [YIL066C] or RNR2 [YJL026W]. KEGG R02019; MetaNetX MNXR104062.
- ATP + dGDP → ADP + dGTP in the cytoplasm. nucleoside diphosphate kinase (EC 2.7.4.6), encoded by YNK1 [YKL067W]. KEGG R01857; MetaNetX MNXR96118.
- GDP + TRX1 → dGDP + H2O + TRX1 disulphide in the nucleus. ribonucleotide reductase (EC 1.17.4.1), encoded by RNR1 [YER070W] or RNR4 [YGR180C] or RNR3 [YIL066C] or RNR2 [YJL026W]. KEGG R02019; MetaNetX MNXR104062.
- ATP + UMP → ADP + UDP in the nucleus. UMP kinase (EC 2.7.4.14), encoded by URA6 [YKL024C]. KEGG R00158; MetaNetX MNXR105118.
- ATP + dUMP → ADP + dUDP in the nucleus. uridylate kinase (dUMP) (EC 2.7.4.14), encoded by URA6 [YKL024C]. KEGG R02098; MetaNetX MNXR105160.
- H2O + IDP → H+ + IMP + phosphate in the cytoplasm. nucleoside diphosphatase (EC 3.6.1.5), encoded by YND1 [YER005W]. KEGG R00961; MetaNetX MNXR100807.
- ATP + IDP → ADP + ITP in the cytoplasm. nucleoside diphosphate kinase (EC 2.7.4.6), encoded by YNK1 [YKL067W]. KEGG R00722; MetaNetX MNXR101941.
- H2O + ITP → H+ + IDP + phosphate in the cytoplasm. nucleoside triphosphatase (EC 3.6.1.5), encoded by YND1 [YER005W]. MetaNetX MNXR100892.